Pathway: Homologous recombination - Microbulbifer hydrolyticus
KEGG pathway mhyd03440
Organism: Microbulbifer hydrolyticus (Prokaryotes > Bacteria > other Gammaproteobacteria > Microbulbifer)
Genes are placed on KEGG's reference pathway by orthology. The organism may not use every step.
Class: Genetic Information Processing > Replication and repair

[Genes]
- recJ (GTQ55_11275): single-stranded-DNA-specific exonuclease RecJ [K07462; EC 3.1.-.-]
- ssb (GTQ55_14570): single-stranded DNA-binding protein [K03111]
- recF (GTQ55_17740): DNA replication/repair protein RecF [K03629]
- recO (GTQ55_11115): DNA repair protein RecO [K03584]
- recR (GTQ55_14000): recombination protein RecR [K06187]
- recA (GTQ55_05725): recombinase RecA [K03553]
- polA (GTQ55_17475): DNA polymerase I [K02335; EC 2.7.7.7]
- ruvA (GTQ55_04760): Holliday junction branch migration protein RuvA [K03550]
- ruvB (GTQ55_04765): Holliday junction branch migration DNA helicase RuvB [K03551; EC 5.6.2.4]
- ruvC (GTQ55_04755): crossover junction endodeoxyribonuclease RuvC [K01159; EC 3.1.21.10]
- recG (GTQ55_00425): ATP-dependent DNA helicase RecG [K03655; EC 5.6.2.4]
- dnaE (GTQ55_06300): DNA polymerase III subunit alpha [K02337; EC 2.7.7.7]
- dnaN (GTQ55_17745): DNA polymerase III subunit beta [K02338; EC 2.7.7.7]
- GTQ55_14010: DNA polymerase III subunit gamma/tau [K02343; EC 2.7.7.7]
- GTQ55_12725: DNA polymerase III subunit delta [K02340; EC 2.7.7.7]
- GTQ55_09385: DNA polymerase III subunit delta' [K02341; EC 2.7.7.7]
- dnaQ (GTQ55_07645): DNA polymerase III subunit epsilon [K02342; EC 2.7.7.7]
- GTQ55_12585: DNA polymerase III subunit chi [K02339; EC 2.7.7.7]
- GTQ55_00705: primosomal protein N' [K04066; EC 5.6.2.4]
